Methylglyoxal degradation in Amphiprion ocellaris

Class: Secondary metabolite metabolism. Proteins placed by automatic annotation (unreviewed entries).

Sub-pathway: (R)-lactate from methylglyoxal
Step 1 of 2: lactoylglutathione lyase (EC 4.4.1.5). Genes: GLO1 (A0A3Q1BVE8)
  (R)-S-lactoylglutathione = methylglyoxal + glutathione [RHEA:19069]
